EMBL GEMs Roseobacter litoralis Och 149: genome-scale metabolic model of Roseobacter litoralis Och 149
Built automatically with CarveMe from the RefSeq genome (Machado et al. 2018, PMID 30192979).

The model has 1679 reactions, 1222 metabolites and 936 genes. Metabolites by compartment: cytosol 882, periplasm 191, extracellular space 149.
The model file names no subsystems; reactions are grouped by the subsystem or pathway that their identifiers have in BiGG, VMH, KEGG or MetaCyc, so a group may be only a fragment of its pathway.

Subsystems (reactions, genes):
- Exchange and demand reactions: 151, 0
- Cofactor and Prosthetic Group Biosynthesis: 123, 119
- Transport, Inner Membrane: 116, 88
- Glycerophospholipid metabolism: 116, 15
- Alternate Carbon Metabolism: 106, 90
- Cell Envelope Biosynthesis: 106, 52
- Nucleotide Salvage Pathway: 93, 61
- Transport: 71, 94
- Transport, Outer Membrane Porin: 70, 3
- Membrane Lipid Metabolism: 59, 35
- Arginine and proline metabolism: 40, 35
- Inorganic Ion Transport and Metabolism: 33, 27
- Murein Recycling: 30, 25
- Transport, extracellular: 27, 16
- Purine and Pyrimidine Biosynthesis: 20, 19
- Methionine Metabolism: 20, 14
- Glycolysis / Gluconeogenesis: 20, 24
- Valine, leucine, and isoleucine metabolism: 19, 25
- Tyrosine, Tryptophan, and Phenylalanine Metabolism: 19, 23
- Reactions with no subsystem: 18, 14
- Transport, Outer Membrane: 17, 6
- Lysine metabolism: 16, 11
- Histidine metabolism: 15, 19
- Lipopolysaccharide Biosynthesis / Recycling: 15, 12
- Oxidative Phosphorylation: 14, 22
- PHAs Metabolism: 14, 1
- Folate Metabolism: 13, 12
- Pyruvate metabolism: 12, 12
- Murein Biosynthesis: 12, 9
- Cysteine Metabolism: 12, 21
- Threonine and Lysine Metabolism: 12, 15
- Pentose phosphate pathway: 12, 13
- Nitrogen metabolism: 11, 11
- Citric Acid Cycle: 10, 11
- Carbohydrates and related molecules: 10, 6
- Amino acids and related molecules: 10, 7
- Glycine and Serine Metabolism: 10, 13
- Tyrosine metabolism: 7, 5
- Nucleotides and nucleic acids: 7, 6
- Aromatic Compounds Degradation, B Ketoadipate pathway: 7, 9
- Vitamins and Cofactor Biosynthesis: 7, 5
- 4 hydroxyphenylacetate catabolism: 6, 4
- Lipids: 6, 4
- Alanine and Aspartate Metabolism: 6, 10
- Polyprenyl Metabolism: 5, 2
- Valine, leucine and isoleucine degradation: 5, 2
- Central Metabolism: 5, 8
- Glutamate metabolism: 5, 11
- Anaplerotic Reactions: 5, 8
- NAD Metabolism: 5, 5
- Methylglyoxal Metabolism: 4, 5
- Other Amino Acid Metabolism: 4, 7
- Aromatic Compound degradation: 4, 1
- Galactose metabolism: 4, 1
- Glycine, serine, alanine, and threonine metabolism: 4, 6
- Glycolysis: 3, 4
- Aromatic Acid Breakdown: 3, 4
- Fatty Acid Degradation: 3, 5
- Riboflavin metabolism: 3, 4
- Lysine biosynthesis: 3, 2
- Nucleotide Metabolism: 3, 4
- TCA cycle: 3, 5
- Amino Acid Metabolism: 3, 3
- Glycerolipid metabolism: 3, 6
- Sulfur metabolism: 3, 2
- Glycine, serine and threonine metabolism: 3, 2
- Pyrimidine catabolism: 3, 3
- Fatty acid activation: 3, 5
- Phosphate and sulfur: 3, 1
- Glyoxylate and dicarboxylate metabolism: 3, 5
- Fatty acid synthesis: 3, 2
- Propanoate metabolism: 2, 1
- Nucleotides: 2, 2
- Alternate Carbon and Nitrogen source, Amines and Polyamines Metabolism: 2, 2
- Glycerolipid Synthesis: 2, 1
- Fructose and mannose metabolism: 2, 3
- Glyoxylate Metabolism: 2, 5
- Glutathione metabolism: 2, 3
- Energy Metabolism: 2, 2
- Biomass and maintenance functions: 2, 2
- Gluconeogenesis: 2, 2
- Respiration: 2, 2
- Benzoate degradation: 1, 2
- Transport of unknown mechanism: 1, 0
- Purine metabolism (De novo): 1, 2
- Stickland Reaction: 1, 1
- Redox Metabolism: 1, 2
- Other function: 1, 1
- Phenylacetyl-CoA pathway: 1, 3
- Fatty Acid Metabolism: 1, 0
- Methane metabolism: 1, 3
- Wood Ljungadhl Pathway: 1, 1
- Membrane bioenergetics: 1, 0
- Putative Transporters: 1, 0
- One carbon pool by folate: 1, 2
- Membrane Metabolism: 1, 0
- Purine metabolism: 1, 1
- Butanoate metabolism: 1, 1
- Terpenoid backbone biosynthesis: 1, 1
- Citrate cycle (TCA cycle): 1, 1
- Fatty acid elongation: 1, 2
- Channel-type facilitator: 1, 5
- Starch and sucrose metabolism: 1, 1
- Inositol phosphate metabolism: 1, 2
- 1 2 Propanediol Catabolism: 1, 1
- Inositol Metabolism: 1, 1
- Other: 1, 0
- Photorespiration/Glyoxylate Degredation: 1, 0
- Phenylalanine metabolism: 1, 0
- Vitamin B6 metabolism: 1, 1
- Pyridoxine Metabolism: 1, 1
- PEP-dependent transporter: 1, 0
- Secondary transporters: 1, 0
- Alanine, aspartate and glutamate metabolism: 1, 2
- Oxidoreduction of electron transfer metabolites: 1, 1
- SUCC transport: 1, 1
- Sulfur Cysteine and methionine metabolism: 1, 0
- Cofactor and Prosthetic Group Metabolism: 1, 3
- ATP-driven transport: 1, 9
- Thiamine metabolism: 1, 1
- Tryptophan metabolism: 1, 5
- UREA CYCLE: 1, 3
- Transport, ABC system: 1, 5

Biomass reaction Biomass reaction: 0.000215957 10-Formyltetrahydrofolate + 0.497466 L-Alanine + 0.000215957 S-Adenosyl-L-methionine + 0.286451 L-Arginine + 0.233442 L-Asparagine + 0.233442 L-Aspartate + 52.4155 ATP + 0.00504062 Calcium + 0.00504062 Chloride + 0.000557809 Coenzyme A + 9.68419e-05 Co2+ + 0.129292 CTP + 0.000686609 Cu2+ + 0.0886878 L-Cysteine + 0.0253397 DATP + 0.0261638 DCTP + 0.0261638 DGTP + 0.0253397 DTTP + 0.000215957 Flavin adenine dinucleotide oxidized + 0.00650293 Fe2+ + 0.00756142 Fe3+ + 0.254849 L-Glutamine + 0.254849 L-Glutamate + 0.59329 Glycine + 0.208303 GTP + 47.0666 H2O + 0.0917461 L-Histidine + 0.281354 L-Isoleucine + 0.189029 Potassium + 0.436303 L-Leucine + 0.332324 L-Lysine + 0.148832 L-Methionine + 0.00840103 Magnesium + 0.000215957 5,10-Methylenetetrahydrofolate + 0.000669178 Mn2+ + 9.68419e-05 Menaquinol 8 + 0.00177318 Nicotinamide adenine dinucleotide + 0.000432883 Nicotinamide adenine dinucleotide phosphate + 0.179414 L-Phenylalanine + 0.214074 L-Proline + 0.000215957 Pyridoxal 5'-phosphate + 0.000215957 Riboflavin + 0.208977 L-Serine + 0.004201 Sulfate + 0.000215957 5,6,7,8-Tetrahydrofolate + 0.000215957 Thiamine diphosphate + 0.245675 L-Threonine + 0.0550478 L-Tryptophan + 0.133541 L-Tyrosine + 0.0968419 Undecaprenyl-diphospho-N-acetylmuramoyl-(N-acetylglucosamine)-L-ala-D-glu-meso-2,6-diaminopimeloyl-D-ala-D-ala + 0.139553 UTP + 0.409798 L-Valine + 0.000330231 Zinc => 52.2462 ADP + 52.2462 H+ + 52.242 Phosphate + 0.749462 Diphosphate